Organism: Nonomuraea fuscirosea. Proteins placed by automatic annotation (unreviewed entries).

Sub-pathway: carbamoyl phosphate from L-arginine
Step 1 of 2: arginine deiminase (EC 3.5.3.6). Genes: arcA (B0I32_14211, A0A2T0LUA9), arcA (B0I32_117250, A0A2T0MQS9), arcA (B0I32_11293, A0A2T0MUX2)
  L-arginine + H2O = L-citrulline + NH4(+) [RHEA:19597]

Pathway: L-arginine degradation via ADI pathway (amino-acid degradation) in Nonomuraea fuscirosea.
